Pathway: Glycerophospholipid metabolism - Streptomyces fradiae
KEGG pathway sfb00564
Organism: Streptomyces fradiae (Prokaryotes > Bacteria > Actinomycetota > Streptomyces)
The steps and any description are KEGG's general ones. This genome's genes are matched to them by orthology.
Only part of this genome's gene assignments is listed here.
Class: Metabolism > Lipid metabolism

## Phosphatidylethanolamine (PE) biosynthesis, PA => PS => PE (module M00093, complete in this genome)
1. Phosphatidate => CDP-diacylglycerol. CTP + Phosphatidate <=> Diphosphate + CDP-diacylglycerol (R01799, EC 2.7.7.41). Catalysed by phosphatidate cytidylyltransferase: CP974_22505.
2. CDP-diacylglycerol => Phosphatidylserine. CDP-diacylglycerol + L-Serine <=> CMP + Phosphatidylserine (R01800, EC 2.7.8.8). Catalysed by CDP-diacylglycerol---serine O-phosphatidyltransferase: pssA (CP974_26270).
3. Phosphatidylserine => Phosphatidylethanolamine. Phosphatidylserine <=> Phosphatidylethanolamine + CO2 (R02055, EC 4.1.1.65). Catalysed by phosphatidylserine decarboxylase: CP974_26275.

## Further reactions
  sn-Glycero-3-phosphocholine => sn-Glycerol 3-phosphate + Choline. sn-Glycero-3-phosphocholine + H2O <=> Choline + sn-Glycerol 3-phosphate (R01030, EC 3.1.4.46). Catalysed by glycerophosphoryl diester phosphodiesterase: CP974_03510, CP974_04225, CP974_15275, CP974_22570.
  sn-Glycerol 3-phosphate <=> Glycerone phosphate. sn-Glycerol 3-phosphate + NAD+ <=> Glycerone phosphate + NADH + H+ (R00842, EC 1.1.1.94). Catalysed by glycerol-3-phosphate dehydrogenase (NAD(P)+): CP974_22250.
  1-Acyl-sn-glycerol 3-phosphate => Phosphatidate. Phosphatidate + CoA <=> 1-Acyl-sn-glycerol 3-phosphate + Acyl-CoA (R02241, EC 2.3.1.51). Catalysed by 1-acyl-sn-glycerol-3-phosphate acyltransferase: CP974_05125.
  Glycerone phosphate => sn-Glycerol 1-phosphate. sn-Glycerol 1-phosphate + NAD+ <=> Glycerone phosphate + NADH + H+ (R05679, EC 1.1.1.261). Catalysed by glycerol-1-phosphate dehydrogenase [NAD(P)+]: CP974_26895.
  Glycerone phosphate => sn-Glycerol 1-phosphate. sn-Glycerol 1-phosphate + NADP+ <=> Glycerone phosphate + NADPH + H+ (R05680, EC 1.1.1.261). Catalysed by glycerol-1-phosphate dehydrogenase [NAD(P)+]: CP974_26895.
  sn-Glycerol 3-phosphate <=> Glycerone phosphate. sn-Glycerol 3-phosphate + NADP+ <=> Glycerone phosphate + NADPH + H+ (R00844, EC 1.1.1.94). Catalysed by glycerol-3-phosphate dehydrogenase (NAD(P)+): CP974_22250.
  sn-Glycerol 3-phosphate <=> Glycerone phosphate. sn-Glycerol 3-phosphate + FAD <=> Glycerone phosphate + FADH2 (R00848, EC 1.1.5.3). Catalysed by glycerol-3-phosphate dehydrogenase: CP974_04665, CP974_18670.
  sn-Glycerol 3-phosphate => CDP-glycerol. CTP + sn-Glycerol 3-phosphate <=> Diphosphate + CDP-glycerol (R00856, EC 2.7.7.39). Catalysed by glycerol-3-phosphate cytidylyltransferase: CP974_11430.
  sn-Glycero-3-phosphoethanolamine => Ethanolamine + sn-Glycerol 3-phosphate. sn-Glycero-3-phosphoethanolamine + H2O <=> Ethanolamine + sn-Glycerol 3-phosphate (R01470, EC 3.1.4.46). Catalysed by glycerophosphoryl diester phosphodiesterase: CP974_03510, CP974_04225, CP974_15275, CP974_22570.
  CDP-diacylglycerol + Phosphatidylglycerol => Cardiolipin. Phosphatidylglycerol + CDP-diacylglycerol <=> Cardiolipin + CMP (R02030, EC 2.7.8.41). Catalysed by cardiolipin synthase (CMP-forming): CP974_03355.
  Phosphatidylglycerol => Cardiolipin. 2 Phosphatidylglycerol <=> Cardiolipin + Glycerol (R07390, EC 2.7.8.-). Catalysed by cardiolipin synthase A/B: CP974_29410.

## Modules complete in this genome
  Phosphatidylethanolamine (PE) biosynthesis, PA => PS => PE (M00093)
